A KEGG organism pathway
Organism: Harpegnathos saltator (Jerdon's jumping ant) (Eukaryotes > Animals > Insects > Hymenoptera)
Derived from the reference map by orthology, which does not show that the pathway is active here.

Reactions:
  4,4-Dimethyl-5alpha-cholesta-8,14,24-trien-3beta-ol => 14-Demethyllanosterol. 14-Demethyllanosterol + NADP+ <=> 4,4-Dimethyl-5alpha-cholesta-8,14,24-trien-3beta-ol + NADPH + H+ (R05639, EC 1.3.1.70). Catalysed by Delta14-sterol reductase (lamin-B receptor): LBR (105186748).
  Cholesterol <=> Cholesterol ester. Acyl-CoA + Cholesterol <=> CoA + Cholesterol ester (R01461, EC 2.3.1.26). Catalysed by sterol O-acyltransferase: 105189309.
  Cholesterol ester => Cholesterol. Cholesterol ester + H2O <=> Cholesterol + Fatty acid (R01462, EC 3.1.1.13). Catalysed by lysosomal acid lipase/cholesteryl ester hydrolase: 105180914, 105187334, 105186640, 105188676, 105184784, 105186562, 105185609; bile salt-stimulated lipase: 112588520.

This pathway is Steroid biosynthesis - Harpegnathos saltator (Jerdon's jumping ant).
KEGG pathway hst00100
Class: Metabolism > Lipid metabolism
